A KEGG organism pathway
Organism: Paraburkholderia atlantica CCGE1002 (Prokaryotes > Bacteria > Betaproteobacteria > Paraburkholderia)
Projected from a reference pathway through KEGG orthologs, so not all of it need apply to this organism.

[Reaction sequence 1 (genes listed for only part of it)]
(1) Sulfur-carrier protein => Adenylyl-[sulfur-carrier protein]. Reaction R07459. No gene is listed for this step.
(2) Adenylyl-[sulfur-carrier protein] => Thiocarboxy-[sulfur-carrier protein]. Reaction R07461. No gene is listed for this step.
(3) New starting compound: Glycine => Iminoglycine. Glycine + Oxygen <=> Iminoglycine + Hydrogen peroxide (R07463, EC 1.4.3.19). Catalysed by glycine oxidase: BC1002_2833.
(4) 1-Deoxy-D-xylulose 5-phosphate + Iminoglycine + Thiocarboxy-[sulfur-carrier protein] => 2-[(2R,5Z)-2-Carboxy-4-methylthiazol-5(2H)-ylidene]ethyl phosphate. 1-Deoxy-D-xylulose 5-phosphate + Iminoglycine + Thiocarboxy-[sulfur-carrier protein] <=> 2-[(2R,5Z)-2-Carboxy-4-methylthiazol-5(2H)-ylidene]ethyl phosphate + Sulfur-carrier protein + 2 H2O (R10247, EC 2.8.1.10). Catalysed by thiazole synthase: BC1002_2831.
(5) 2-[(2R,5Z)-2-Carboxy-4-methylthiazol-5(2H)-ylidene]ethyl phosphate => 2-(2-Carboxy-4-methylthiazol-5-yl)ethyl phosphate. Reaction R09977. No gene is listed for this step.
(6) New starting compound: Aminoimidazole ribotide => 4-Amino-2-methyl-5-(phosphooxymethyl)pyrimidine. Aminoimidazole ribotide + S-Adenosyl-L-methionine <=> 4-Amino-2-methyl-5-(phosphooxymethyl)pyrimidine + 5'-Deoxyadenosine + L-Methionine + Formate + CO (R03472, EC 4.1.99.17). Catalysed by phosphomethylpyrimidine synthase: BC1002_1962.
(7) 4-Amino-2-methyl-5-(phosphooxymethyl)pyrimidine => 4-Amino-5-hydroxymethyl-2-methylpyrimidine diphosphate. ATP + 4-Amino-2-methyl-5-(phosphooxymethyl)pyrimidine <=> ADP + 4-Amino-5-hydroxymethyl-2-methylpyrimidine diphosphate (R04509, EC 2.7.4.7). Catalysed by hydroxymethylpyrimidine/phosphomethylpyrimidine kinase: BC1002_0597, BC1002_1795.
(8) 4-Amino-5-hydroxymethyl-2-methylpyrimidine diphosphate + 2-(2-Carboxy-4-methylthiazol-5-yl)ethyl phosphate => Thiamin monophosphate. 4-Amino-5-hydroxymethyl-2-methylpyrimidine diphosphate + 2-(2-Carboxy-4-methylthiazol-5-yl)ethyl phosphate <=> Thiamin monophosphate + Diphosphate + CO2 (R10712, EC 2.5.1.3). Catalysed by thiamine-phosphate pyrophosphorylase: BC1002_2830.
(9) Thiamin monophosphate => Thiamin diphosphate. ATP + Thiamin monophosphate <=> ADP + Thiamin diphosphate (R00617, EC 2.7.4.16). Catalysed by thiamine-monophosphate kinase: BC1002_2659.

[Reaction sequence 2 (genes listed for only part of it)]
(1) 5-(2-Hydroxyethyl)-4-methylthiazole => 4-Methyl-5-(2-phosphooxyethyl)thiazole. Reaction R04448. No gene is listed for this step.
(2) New starting compound: 4-Amino-5-hydroxymethyl-2-methylpyrimidine => 4-Amino-2-methyl-5-(phosphooxymethyl)pyrimidine. ATP + 4-Amino-5-hydroxymethyl-2-methylpyrimidine <=> ADP + 4-Amino-2-methyl-5-(phosphooxymethyl)pyrimidine (R03471, EC 2.7.1.49). Catalysed by hydroxymethylpyrimidine/phosphomethylpyrimidine kinase: BC1002_0597, BC1002_1795.
(3) 4-Amino-2-methyl-5-(phosphooxymethyl)pyrimidine => 4-Amino-5-hydroxymethyl-2-methylpyrimidine diphosphate. Reaction R04509 (BC1002_0597, BC1002_1795), as in step 7 of reaction sequence 1.
(4) 4-Amino-5-hydroxymethyl-2-methylpyrimidine diphosphate + 4-Methyl-5-(2-phosphooxyethyl)thiazole => Thiamin monophosphate. 4-Amino-5-hydroxymethyl-2-methylpyrimidine diphosphate + 4-Methyl-5-(2-phosphooxyethyl)thiazole <=> Diphosphate + Thiamin monophosphate (R03223, EC 2.5.1.3). Catalysed by thiamine-phosphate pyrophosphorylase: BC1002_2830.

[Further reactions]
  Thiamin monophosphate => Thiamine. Thiamin monophosphate + H2O <=> Thiamine + Orthophosphate (R02135, EC 3.1.3.100). Catalysed by ribosome biogenesis GTPase / thiamine phosphate phosphatase: BC1002_2200.
  Thiamin diphosphate => Thiamin monophosphate. Thiamin diphosphate + H2O <=> Thiamin monophosphate + Orthophosphate (R00615, EC 3.6.1.-). Catalysed by ribosome biogenesis GTPase / thiamine phosphate phosphatase: BC1002_2200.
  Thiamin diphosphate => Thiamin triphosphate. Thiamin diphosphate + ADP <=> Thiamin triphosphate + AMP (R11319, EC 2.7.4.3). Catalysed by adenylate kinase: BC1002_2457.
  D-Glyceraldehyde 3-phosphate + Pyruvate => 1-Deoxy-D-xylulose 5-phosphate. Pyruvate + D-Glyceraldehyde 3-phosphate <=> 1-Deoxy-D-xylulose 5-phosphate + CO2 (R05636, EC 2.2.1.7). Catalysed by 1-deoxy-D-xylulose-5-phosphate synthase: BC1002_5272.
  [Enzyme]-cysteine + L-Cysteine => [Enzyme]-S-sulfanylcysteine. [Enzyme]-cysteine + L-Cysteine <=> [Enzyme]-S-sulfanylcysteine + L-Alanine (R07460, EC 2.8.1.7). Catalysed by cysteine desulfurase: BC1002_1891.

Name of this pathway: Thiamine metabolism - Paraburkholderia atlantica CCGE1002
KEGG pathway bge00730
Class: Metabolism > Metabolism of cofactors and vitamins
